Organism: Aerococcus viridans. Proteins placed by automatic annotation (unreviewed entries).

Other members. Genes: CJ191_03705 (A0A2N6UET1), mvk (CJ191_03695, A0A2N6UET8)

Pathway: isopentenyl diphosphate biosynthesis via mevalonate pathway (isoprenoid biosynthesis) in Aerococcus viridans.
